Pathway: beta-Alanine metabolism - Flammeovirga pectinis
KEGG pathway fll00410
Organism: Flammeovirga pectinis (Prokaryotes > Bacteria > Bacteroidota > Flammeovirga)
The steps and any description are KEGG's general ones. This genome's genes are matched to them by orthology.
Class: Metabolism > Metabolism of other amino acids

Reactions:
beta-Alanine => Pantothenate. ATP + (R)-Pantoate + beta-Alanine <=> AMP + Diphosphate + Pantothenate (R02473, EC 6.3.2.1). Catalysed by pantoate--beta-alanine ligase: EI427_08895.
L-Aspartate => beta-Alanine. L-Aspartate <=> beta-Alanine + CO2 (R00489, EC 4.1.1.11, 4.1.1.15). Catalysed by aspartate 1-decarboxylase: EI427_10085; glutamate decarboxylase: EI427_02840; tyrosine decarboxylase / aspartate 1-decarboxylase: EI427_21825.
3-Aminopropanal => beta-Alanine. 3-Aminopropanal + NAD+ + H2O <=> beta-Alanine + NADH + H+ (R00904, EC 1.2.1.3). Catalysed by aldehyde dehydrogenase (NAD+): EI427_18685.
4-Aminobutyraldehyde => 4-Aminobutanoate. 4-Aminobutyraldehyde + NAD+ + H2O <=> 4-Aminobutanoate + NADH + H+ (R02549, EC 1.2.1.3). Catalysed by aldehyde dehydrogenase (NAD+): EI427_18685.

Compounds on the reference map, across all species:
Acetyl-CoA; L-Aspartate; Malonyl-CoA; beta-Alanine; Propanoyl-CoA; Uracil; L-Histidine; 3-Oxopropanoate; Spermidine; 4-Aminobutanoate; Malonate; Carnosine; 5,6-Dihydrouracil; 4-Aminobutyraldehyde; Spermine; Propynoate; Pantothenate; Propenoyl-CoA; 1,3-Diaminopropane; 3-Hydroxypropanoate; N-Acetyl-beta-alanine; beta-Alanyl-N(pi)-methyl-L-histidine; beta-Alanyl-CoA; 3-Ureidopropionate; D-4'-Phosphopantothenate; Quinolinate; beta-Alanyl-L-arginine; beta-Alanyl-L-lysine; 3-Aminopropanal; 3-Hydroxypropionyl-CoA; beta-Nitropropanoate; 3-Aminopropiononitrile

Related pathways:
Fatty acid biosynthesis; Pyrimidine metabolism; Alanine, aspartate and glutamate metabolism; Arginine and proline metabolism; Cyanoamino acid metabolism; Propanoate metabolism; Pantothenate and CoA biosynthesis
